Organism: Tripterygium wilfordii
Source: MapMan bin assignment (PLAZA 5.0)

Genes assigned to this bin (3):
- TWI12G0403
- TWI56G0985
- TWI56G0856

MapMan bin: Protein biosynthesis > organelle machinery > plastidial ribosome > plastidial ribosome-associated proteins > ribosome biogenesis factor (CRASS)
Identifier: 17.7.2.3.3
Parent bin: Protein biosynthesis > organelle machinery > plastidial ribosome > plastidial ribosome-associated proteins
